A KEGG organism pathway
Organism: Myotis daubentonii (Daubenton's bat) (Eukaryotes > Animals > Mammals > Chiroptera)
Genes are placed on KEGG's reference pathway by orthology. The organism may not use every step.

## Interactions and regulation (reference wiring, genes placed by orthology)
* GHRH activates GHRHR.
* GHRHR activates 132239194 [GNAS]/132239196 [GNAS]/132240130 [GNAS].
* 132239194 [GNAS]/132239196 [GNAS]/132240130 [GNAS] activates ADCY1 group (ADCY1, ADCY2, ADCY3, ADCY4, ADCY5, ADCY6, ADCY7, ADCY8, ADCY9).
* ADCY1 group activates 3',5'-Cyclic AMP.
* 3',5'-Cyclic AMP activates PRKACB/PRKACA.
* PRKACB/PRKACA activates CREB1 group (CREB1, ATF2, ATF4, CREB3, CREB3L4, CREB3L3, CREB3L1, CREB3L2, CREB5, ATF6B) by phosphorylation.
* PRKACB/PRKACA indirectly activates CACNA1S group (CACNA1S, CACNA1C, CACNA1D, CACNA1F).
* CREB1 group induces expression of POU1F1 and FOS.
* FOS induces expression of GH1.
* POU1F1 induces expression of GH1.
* SST activates SSTR1 group (SSTR1, SSTR2, SSTR3, SSTR5).
* SSTR1 group activates GNAI2/GNAI3/GNAI1.
* GNAI2/GNAI3/GNAI1 inhibits ADCY1 group.
* GHRL activates GHSR.
* GHSR activates GNA11/132212019 [GNAQ].
* GHSR binds MRAP2.
* GNA11/132212019 [GNAQ] activates PLCB2 group (PLCB2, PLCB4, PLCB1, PLCB3).
* PLCB2 group activates Diacylglycerol and D-myo-Inositol 1,4,5-trisphosphate.
* Diacylglycerol activates PRKCA/PRKCB/PRKCG.
* D-myo-Inositol 1,4,5-trisphosphate activates ITPR1/ITPR2/ITPR3.
* Calcium cation activates PRKCA/PRKCB/PRKCG.
* PRKCA/PRKCB/PRKCG activates CACNA1S group.
* GH1 activates GHR.
* GHR activates JAK2.
* JAK2 activates PLCG1/PLCG2, SHC1 group (SHC1, SHC2, SHC3, SHC4), STAT1 group (STAT1, STAT3, STAT5B, 132218650 [STAT5A]), IRS1/IRS2/IRS4 and PTK2.
* PLCG1/PLCG2 activates Diacylglycerol and D-myo-Inositol 1,4,5-trisphosphate.
* SHC1 group activates GRB2.
* GRB2 activates SOS1/SOS2.
* SOS1/SOS2 activates HRAS/KRAS/NRAS.
* HRAS/KRAS/NRAS activates RAF1.
* RAF1 activates MAP2K1/MAP2K2 by phosphorylation.
* MAP2K1/MAP2K2 activates MAPK1/MAPK3 by phosphorylation.
* MAPK1/MAPK3 induces expression of IGF1, JUNB, SOCS1 group (SOCS1, SOCS2, SOCS3, 132214264 [SOCS2]), IGFALS, FOS and IGFBP3.
* IRS1/IRS2/IRS4 activates PIK3R3 group (PIK3R3, PIK3R1, PIK3R2, PIK3CB, PIK3CA, PIK3CD).
* PIK3R3 group activates AKT2 group (AKT2, AKT3, AKT1, 132234607 [AKT]).
* AKT2 group inhibits GSK3B.
* AKT2 group indirectly activates MTOR.
* MTOR induces expression of IGF1, JUNB, SOCS1 group, IGFALS, FOS and IGFBP3.
* GSK3B represses expression of IGF1, JUNB, SOCS1 group, IGFALS, FOS and IGFBP3.
* STAT1 group induces expression of IGF1, JUNB, SOCS1 group, IGFALS, FOS and IGFBP3.
* PTK2 activates BCAR1 and CRK/CRKL.
* CRK/CRKL activates MAP3K1.
* MAP3K1 activates MAP2K3/MAP2K4/MAP2K6 by phosphorylation.
* MAP2K3/MAP2K4/MAP2K6 activates MAPK8/MAPK10/MAPK9 and MAPK11 group (MAPK11, MAPK12, MAPK13, MAPK14) by phosphorylation.
* BCAR1 activates MAP3K1.

## Genes
* PIK3CB (132215517): phosphatidylinositol 4,5-bisphosphate 3-kinase catalytic subunit beta isoform isoform X1 [K00922; EC 2.7.1.153]
* PIK3CA (132230128): phosphatidylinositol 4,5-bisphosphate 3-kinase catalytic subunit alpha isoform isoform X1 [K00922; EC 2.7.1.153]
* PIK3CD (132231710): phosphatidylinositol 4,5-bisphosphate 3-kinase catalytic subunit delta isoform isoform X1 [K00922; EC 2.7.1.153]
* PLCG1 (132239948): 1-phosphatidylinositol 4,5-bisphosphate phosphodiesterase gamma-1 isoform X1 [K01116; EC 3.1.4.11]
* PIK3R3 (132231240): phosphatidylinositol 3-kinase regulatory subunit gamma isoform X1 [K02649]
* PIK3R1 (132233575): phosphatidylinositol 3-kinase regulatory subunit alpha isoform X1 [K02649]
* PIK3R2 (132234815): phosphatidylinositol 3-kinase regulatory subunit beta [K02649]
* PRKCA (132218608): protein kinase C alpha type isoform X1 [K02677; EC 2.7.11.13]
* HRAS (132241831): GTPase HRas isoform X1 [K02833]
* GSK3B (132230375): glycogen synthase kinase-3 beta isoform X1 [K03083; EC 2.7.11.26]
* SOS1 (132213451): son of sevenless homolog 1 isoform X1 [K03099]
* SOS2 (132234986): son of sevenless homolog 2 isoform X1 [K03099]
* SSTR1 (132242001): somatostatin receptor 1 [K04217]
* SSTR2 (132219040): somatostatin receptor 2 [K04218]
* SSTR3 (132227007): somatostatin receptor 3 [K04219]
* SSTR5 (132232329): somatostatin receptor 5 [K04221]
* GHSR (132230110): growth hormone secretagogue receptor [K04284]
* PRKACB (132230901): cAMP-dependent protein kinase catalytic subunit beta isoform X1 [K04345; EC 2.7.11.11]
* PRKACA (132234959): cAMP-dependent protein kinase catalytic subunit alpha [K04345; EC 2.7.11.11]
* GRB2 (132219091): growth factor receptor-bound protein 2 isoform X1 [K04364]
* RAF1 (132215436): RAF proto-oncogene serine/threonine-protein kinase isoform X1 [K04366; EC 2.7.11.1]
* MAP2K1 (132235370): dual specificity mitogen-activated protein kinase kinase 1 [K04368; EC 2.7.12.2]
* MAP2K2 (132235183): dual specificity mitogen-activated protein kinase kinase 2 isoform X1 [K04369; EC 2.7.12.2]
* MAPK1 (132222289): mitogen-activated protein kinase 1 [K04371; EC 2.7.11.24]
* MAPK3 (132232782): mitogen-activated protein kinase 3 [K04371; EC 2.7.11.24]
* ATF4 (132226928): cyclic AMP-dependent transcription factor ATF-4 [K04374]
* FOS (132231259): protein c-Fos [K04379]
* MAP3K1 (132233809): mitogen-activated protein kinase kinase kinase 1 isoform X1 [K04416; EC 2.7.11.25]
* MAP2K4 (132217995): dual specificity mitogen-activated protein kinase kinase 4 isoform X1 [K04430; EC 2.7.12.2]
* MAP2K3 (132217892): dual specificity mitogen-activated protein kinase kinase 3 isoform X1 [K04432; EC 2.7.12.2]
* MAP2K6 (132219031): dual specificity mitogen-activated protein kinase kinase 6 isoform X1 [K04433; EC 2.7.12.2]
* CRK (132218258): adapter molecule crk isoform X1 [K04438]
* CRKL (132221880): crk-like protein [K04438]
* MAPK8 (132214715): mitogen-activated protein kinase 8 isoform X1 [K04440; EC 2.7.11.24]
* MAPK10 (132216708): mitogen-activated protein kinase 10 isoform X1 [K04440; EC 2.7.11.24]
* MAPK9 (132234601): mitogen-activated protein kinase 9 isoform X1 [K04440; EC 2.7.11.24]
* MAPK11 (132226843): mitogen-activated protein kinase 11 isoform X1 [K04441; EC 2.7.11.24]
* MAPK12 (132226858): mitogen-activated protein kinase 12 isoform X1 [K04441; EC 2.7.11.24]
* MAPK13 (132237408): mitogen-activated protein kinase 13 [K04441; EC 2.7.11.24]
* MAPK14 (132237411): mitogen-activated protein kinase 14 isoform X1 [K04441; EC 2.7.11.24]
* JAK2 (132211932): Janus kinase 2 [K04447; EC 2.7.10.2]
* ATF2 (132238509): cyclic AMP-dependent transcription factor ATF-2 isoform X1 [K04450]
* AKT2 (132216889): RAC-beta serine/threonine-protein kinase [K04456; EC 2.7.11.1]
* AKT3 (132222407): RAC-gamma serine/threonine-protein kinase isoform X1 [K04456; EC 2.7.11.1]
* AKT1 (132228444): LOW QUALITY PROTEIN: RAC-alpha serine/threonine-protein kinase [K04456; EC 2.7.11.1]
* 132234607: RAC serine/threonine-protein kinase [K04456; EC 2.7.11.1]
* EP300 (132226911): histone acetyltransferase p300 isoform X1 [K04498; EC 2.3.1.48]
* CREBBP (132233019): CREB-binding protein isoform X1 [K04498; EC 2.3.1.48]
* GHRHR (132242540): growth hormone releasing hormone receptor [K04584]
* GNAI2 (132215835): guanine nucleotide-binding protein G(i) subunit alpha-2 [K04630]
* GNAI3 (132220508): guanine nucleotide-binding protein G(i) subunit alpha-3 [K04630]
* GNAI1 (132243106): guanine nucleotide-binding protein G(i) subunit alpha-1 [K04630]
* 132239194: guanine nucleotide-binding protein G(s) subunit alpha [K04632]
* 132239196: guanine nucleotide-binding protein G(s) subunit alpha [K04632]
* 132240130: guanine nucleotide-binding protein G(s) subunit alpha [K04632]
* 132212019: guanine nucleotide-binding protein G(q) subunit alpha [K04634]
* GNA11 (132235217): guanine nucleotide-binding protein subunit alpha-11 [K04635]
* STAT3 (132218651): signal transducer and activator of transcription 3 [K04692]
* SOCS1 (132233085): suppressor of cytokine signaling 1 [K04694]
* 132214264: suppressor of cytokine signaling 2 [K04695]
* SOCS2 (132228022): suppressor of cytokine signaling 2 [K04695]
* SOCS3 (132219167): suppressor of cytokine signaling 3 [K04696]
* CACNA1C (132228098): voltage-dependent L-type calcium channel subunit alpha-1C isoform X1 [K04850]
* CACNA1D (132215285): LOW QUALITY PROTEIN: voltage-dependent L-type calcium channel subunit alpha-1D [K04851]
* CACNA1F (132224732): voltage-dependent L-type calcium channel subunit alpha-1F [K04853]
* CACNA1S (132222573): voltage-dependent L-type calcium channel subunit alpha-1S isoform X1 [K04857]
* ITPR1 (132215779): inositol 1,4,5-trisphosphate receptor type 1 isoform X1 [K04958]
* ITPR2 (132227391): inositol 1,4,5-trisphosphate receptor type 2 isoform X1 [K04959]
* ITPR3 (132237456): inositol 1,4,5-trisphosphate receptor type 3 [K04960]
* GHR (132233722): (RefSeq) growth hormone receptor isoform X1 [K05080]
* SST (132229245): somatostatin [K05237]
* GHRL (132215390): ghrelin [K05254]
* GHRH (132240191): growth hormone-releasing hormone [K05260]
* GH1 (132219307): growth hormone [K05438]
* IGF1 (132227107): insulin-like growth factor I isoform X1 [K05459]
* PTK2 (132219787): focal adhesion kinase 1 isoform X1 [K05725; EC 2.7.10.2]
* BCAR1 (132217325): breast cancer anti-estrogen resistance protein 1 isoform X1 [K05726]
* PLCB2 (132239051): 1-phosphatidylinositol 4,5-bisphosphate phosphodiesterase beta-2 [K05858; EC 3.1.4.11]
* PLCB4 (132239361): 1-phosphatidylinositol 4,5-bisphosphate phosphodiesterase beta-4 isoform X1 [K05858; EC 3.1.4.11]
* PLCB1 (132239363): 1-phosphatidylinositol 4,5-bisphosphate phosphodiesterase beta-1 isoform X1 [K05858; EC 3.1.4.11]
* PLCB3 (132241471): 1-phosphatidylinositol 4,5-bisphosphate phosphodiesterase beta-3 [K05858; EC 3.1.4.11]
* PLCG2 (132217215): 1-phosphatidylinositol 4,5-bisphosphate phosphodiesterase gamma-2 isoform X1 [K05859; EC 3.1.4.11]
* CREB1 (132238165): cyclic AMP-responsive element-binding protein 1 isoform X1 [K05870]
* SHC1 (132220603): SHC-transforming protein 1 isoform X1 [K06279]
* IRS2 (132228536): insulin receptor substrate 2 [K07187]
* MTOR (132231688): serine/threonine-protein kinase mTOR [K07203; EC 2.7.11.1]
* KRAS (132227384): GTPase KRas isoform X1 [K07827]
* NRAS (132221210): GTPase NRas [K07828]
* ADCY1 (132211234): adenylate cyclase type 1 [K08041; EC 4.6.1.1]
* ADCY2 (132233655): adenylate cyclase type 2 isoform X1 [K08042; EC 4.6.1.1]
* ADCY3 (132213586): adenylate cyclase type 3 isoform X1 [K08043; EC 4.6.1.1]
* ADCY4 (132241024): adenylate cyclase type 4 isoform X1 [K08044; EC 4.6.1.1]
* ADCY5 (132230329): adenylate cyclase type 5 [K08045; EC 4.6.1.1]
* ADCY6 (132227516): adenylate cyclase type 6 isoform X1 [K08046; EC 4.6.1.1]
* ADCY7 (132217592): adenylate cyclase type 7 isoform X1 [K08047; EC 4.6.1.1]
* ADCY8 (132219755): adenylate cyclase type 8 isoform X1 [K08048; EC 4.6.1.1]
* ADCY9 (132233026): adenylate cyclase type 9 isoform X1 [K08049; EC 4.6.1.1]
* JUNB (132234912): transcription factor JunB [K09028]
* CREB5 (132243073): cyclic AMP-responsive element-binding protein 5 [K09047]
* CREB3 (132212132): cyclic AMP-responsive element-binding protein 3 [K09048]
* CREB3L4 (132220968): cyclic AMP-responsive element-binding protein 3 [K09048]
* CREB3L3 (132235181): cyclic AMP-responsive element-binding protein 3 [K09048]
* CREB3L1 (132241220): cyclic AMP-responsive element-binding protein 3 [K09048]
* CREB3L2 (132242806): cyclic AMP-responsive element-binding protein 3 [K09048]
* ATF6B (132237692): cyclic AMP-dependent transcription factor ATF-6 beta [K09049]
* POU1F1 (132229316): POU domain transcription factor, class 1 [K09363]
* IGFBP3 (132211220): insulin-like growth factor-binding protein 3 [K10138]
* STAT1 (132238061): signal transducer and activator of transcription 1-alpha/beta isoform X1 [K11220]
* 132218650: signal transducer and activator of transcription 5A [K11223]
* STAT5B (132218652): signal transducer and activator of transcription 5B [K11224]
* IRS1 (132238297): insulin receptor substrate 1 [K16172]
* IGFALS (132232905): insulin-like growth factor-binding protein complex acid labile subunit [K17256]
* IRS4 (132224716): insulin receptor substrate 4 [K17446]
* SHC2 (132235316): SHC-transforming protein 2 [K17447]
* SHC3 (132211802): SHC-transforming protein 3 [K17448]
* SHC4 (132237519): SHC-transforming protein 4 [K17449]
* PRKCB (132232673): protein kinase C beta type isoform X1 [K19662; EC 2.7.11.13]
* PRKCG (132216549): protein kinase C gamma type [K19663; EC 2.7.11.13]
* MRAP2 (132237109): melanocortin-2 receptor accessory protein 2 [K25968]

This pathway is Growth hormone synthesis, secretion and action - Myotis daubentonii (Daubenton's bat).
KEGG pathway mdt04935
Class: Organismal Systems > Endocrine system

Growth hormone (GH) is a peptide hormone secreted from the anterior pituitary and plays a critical role in cell growth, development, and metabolism throughout the body. GH secretion occurs episodically and is primarily under the control of two hypothalamic neuroendocrine hormones: GH-releasing hormone (GHRH), which stimulates GH secretion, and somatostatin, which inhibits GH secretion. GHRH interacts with a G protein-coupled receptor (GHRHR) in somatotroph cells to activate the cAMP signaling pathway, which leads to increased GH mRNA transcription and release. Once released into the circulation, GH binds to cell-surface GHR in target tissues such as liver, muscle, bone, and adipose tissue. Binding leads to activation of JAK2 that in turn triggers an array of signaling cascade including Raf-MEK-ERK, PI3K-Akt, and STAT5. ERK, Akt, and STAT5 all promote growth via the synthesis and secretion of IGF-1.
